Organism: Corynebacterium glutamicum ATCC 13032. Proteins placed by automatic annotation (unreviewed entries).

Sub-pathway: L-serine from 3-phospho-D-glycerate
Step 1 of 3: phosphoglycerate dehydrogenase (EC 1.1.1.95); 2-oxoglutarate reductase (EC 1.1.1.399). Genes: Cgl1284 (Q8NQY7)
  (2R)-3-phosphoglycerate + NAD(+) = 3-phosphooxypyruvate + NADH + H(+) [RHEA:12641]
  (R)-2-hydroxyglutarate + NAD(+) = 2-oxoglutarate + NADH + H(+) [RHEA:49612]
Step 2 of 3: phosphoserine transaminase (EC 2.6.1.52). Genes: Cgl0828 (Q8NS51)
  O-phospho-L-serine + 2-oxoglutarate = 3-phosphooxypyruvate + L-glutamate [RHEA:14329]
  4-(phosphooxy)-L-threonine + 2-oxoglutarate = (R)-3-hydroxy-2-oxo-4-phosphooxybutanoate + L-glutamate [RHEA:16573]
Step 3 of 3: phosphoserine phosphatase (EC 3.1.3.3). Genes: Cgl2522 (Q8NMP4)
  O-phospho-D-serine + H2O = D-serine + phosphate [RHEA:24873]
  O-phospho-L-serine + H2O = L-serine + phosphate [RHEA:21208]

Pathway: L-serine biosynthesis (amino-acid biosynthesis) in Corynebacterium glutamicum ATCC 13032.
